Organism: Cohnella phaseoli. Proteins placed by automatic annotation (unreviewed entries).

Member: D-alanine--D-alanine ligase (EC 6.3.2.4). Genes: ddl (DFP98_12618, A0A3D9INK2), ddl (DFP98_10883, A0A3D9KAR9)
  2 D-alanine + ATP = D-alanyl-D-alanine + ADP + phosphate + H(+) [RHEA:11224]
Member: UDP-N-acetylmuramate dehydrogenase (EC 1.3.1.98). Genes: murB (DFP98_1245, A0A3D9IQX2)
  UDP-N-acetyl-alpha-D-muramate + NADP(+) = UDP-N-acetyl-3-O-(1-carboxyvinyl)-alpha-D-glucosamine + NADPH + H(+) [RHEA:12248]
Member: glutamate racemase (EC 5.1.1.3). Genes: murI (DFP98_128102, A0A3D9IJN4), murI (DFP98_106175, A0A3D9KDE0)
  L-glutamate = D-glutamate [RHEA:12813]
Member: UDP-N-acetylmuramoyl-L-alanine--D-glutamate ligase (EC 6.3.2.9). Genes: murD (DFP98_1248, A0A3D9IR82)
  UDP-N-acetyl-alpha-D-muramoyl-L-alanine + D-glutamate + ATP = UDP-N-acetyl-alpha-D-muramoyl-L-alanyl-D-glutamate + ADP + phosphate + H(+) [RHEA:16429]
Member: UDP-N-acetylglucosamine 1-carboxyvinyltransferase (EC 2.5.1.7). Genes: murA (DFP98_15316, A0A3D9HVJ8), murA (DFP98_13276, A0A3D9IBI4), murA (DFP98_1244, A0A3D9IQZ0), murA (DFP98_107173, A0A3D9KD82)
  phosphoenolpyruvate + UDP-N-acetyl-alpha-D-glucosamine = UDP-N-acetyl-3-O-(1-carboxyvinyl)-alpha-D-glucosamine + phosphate [RHEA:18681]
Member: UDP-N-acetylmuramate--L-alanine ligase (EC 6.3.2.8). Genes: murC (DFP98_102220, A0A3D9KMN4)
  UDP-N-acetyl-alpha-D-muramate + L-alanine + ATP = UDP-N-acetyl-alpha-D-muramoyl-L-alanine + ADP + phosphate + H(+) [RHEA:23372]
Member: UDP-N-acetylmuramoyl-L-alanyl-D-glutamate--2,6-diaminopimelate ligase (EC 6.3.2.13). Genes: murE (DFP98_12411, A0A3D9IQY9)
  UDP-N-acetyl-alpha-D-muramoyl-L-alanyl-D-glutamate + meso-2,6-diaminopimelate + ATP = UDP-N-acetyl-alpha-D-muramoyl-L-alanyl-gamma-D-glutamyl-meso-2,6-diaminopimelate + ADP + phosphate + H(+) [RHEA:23676]
Member: UDP-N-acetylmuramoyl-tripeptide--D-alanyl-D-alanine ligase (EC 6.3.2.10). Genes: murF (DFP98_12410, A0A3D9IRP8)
  D-alanyl-D-alanine + UDP-N-acetyl-alpha-D-muramoyl-L-alanyl-gamma-D-glutamyl-meso-2,6-diaminopimelate + ATP = UDP-N-acetyl-alpha-D-muramoyl-L-alanyl-gamma-D-glutamyl-meso-2,6-diaminopimeloyl-D-alanyl-D-alanine + ADP + phosphate + H(+) [RHEA:28374]
Member: phospho-N-acetylmuramoyl-pentapeptide-transferase (EC 2.7.8.13). Genes: mraY (DFP98_1249, A0A3D9IRB1)
  UDP-N-acetyl-alpha-D-muramoyl-L-alanyl-gamma-D-glutamyl-meso-2,6-diaminopimeloyl-D-alanyl-D-alanine + di-trans,octa-cis-undecaprenyl phosphate = di-trans,octa-cis-undecaprenyl diphospho-N-acetyl-alpha-D-muramoyl-L-alanyl-D-glutamyl-meso-2,6-diaminopimeloyl-D-alanyl-D-alanine + UMP [RHEA:28386]
Member: undecaprenyldiphospho-muramoylpentapeptide beta-N-acetylglucosaminyltransferase (EC 2.4.1.227). Genes: murG (DFP98_1246, A0A3D9IR56)
  di-trans,octa-cis-undecaprenyl diphospho-N-acetyl-alpha-D-muramoyl-L-alanyl-D-glutamyl-meso-2,6-diaminopimeloyl-D-alanyl-D-alanine + UDP-N-acetyl-alpha-D-glucosamine = di-trans,octa-cis-undecaprenyl diphospho-[N-acetyl-alpha-D-glucosaminyl-(1->4)]-N-acetyl-alpha-D-muramoyl-L-alanyl-D-glutamyl-meso-2,6-diaminopimeloyl-D-alanyl-D-alanine + UDP + H(+) [RHEA:31227]
Other members. Genes: DFP98_14648 (A0A3D9HZK0), DFP98_14417 (A0A3D9I0F7), amj (DFP98_12131, A0A3D9ITQ9), DFP98_116151 (A0A3D9JP64), DFP98_113129 (A0A3D9JQK3), DFP98_10293 (A0A3D9KNR5)

Pathway: peptidoglycan biosynthesis (cell wall biogenesis) in Cohnella phaseoli.
